XMP biosynthesis via de novo pathway in Pseudonocardia thermophila

Class: Purine metabolism. Proteins placed by automatic annotation (unreviewed entries).

Sub-pathway: XMP from IMP
Step 1 of 1: IMP dehydrogenase (EC 1.1.1.205). Genes: guaB (SAMN05443637_1165, A0A1M6X2S1)
  IMP + NAD(+) + H2O = XMP + NADH + H(+) [RHEA:11708]
